A KEGG organism pathway
Organism: Chromobacterium subtsugae (Prokaryotes > Bacteria > Betaproteobacteria > Chromobacterium)
The steps and any description are KEGG's general ones. This genome's genes are matched to them by orthology.
Only part of this genome's gene assignments is listed here.

[Reaction sequence 1 (genes listed for only part of it)]
Step 1: Acetyl-[acyl-carrier protein] + Malonyl-[acyl-carrier protein] => Acetoacetyl-[acp]. Reaction R04355.
Step 2: Acetoacetyl-[acp] <=> (3R)-3-Hydroxybutanoyl-[acyl-carrier protein]. Reaction R04533.
Step 3: (3R)-3-Hydroxybutanoyl-[acyl-carrier protein] <=> But-2-enoyl-[acyl-carrier protein]. Reaction R04428.
Step 4: But-2-enoyl-[acyl-carrier protein] <=> Butyryl-[acp]. Butyryl-[acp] + NAD+ <=> But-2-enoyl-[acyl-carrier protein] + NADH + H+ (R04429, EC 1.3.1.9). Catalysed by enoyl-[acyl-carrier protein] reductase I: fabI (U6115_05690), fabI (U6115_17050). Alternatively: Butyryl-[acp] + NADP+ <=> But-2-enoyl-[acyl-carrier protein] + NADPH + H+ (R04430, EC 1.3.1.10). Catalysed by enoyl-[acyl-carrier protein] reductase I: fabI.
Step 5: Butyryl-[acp] + Malonyl-[acyl-carrier protein] => 3-Oxohexanoyl-[acp]. Reaction R04952.
Step 6: 3-Oxohexanoyl-[acp] <=> (3R)-3-Hydroxyhexanoyl-[acyl-carrier protein]. Reaction R04953.
Step 7: (3R)-3-Hydroxyhexanoyl-[acyl-carrier protein] <=> trans-Hex-2-enoyl-[acp]. Reaction R04954.
Step 8: trans-Hex-2-enoyl-[acp] <=> Hexanoyl-[acp]. Hexanoyl-[acp] + NAD+ <=> trans-Hex-2-enoyl-[acp] + NADH + H+ (R04955, EC 1.3.1.9). Catalysed by enoyl-[acyl-carrier protein] reductase I: fabI. Alternatively: Hexanoyl-[acp] + NADP+ <=> trans-Hex-2-enoyl-[acp] + NADPH + H+ (R04956, EC 1.3.1.10). Catalysed by enoyl-[acyl-carrier protein] reductase I: fabI.
Step 9: Hexanoyl-[acp] + Malonyl-[acyl-carrier protein] => 3-Oxooctanoyl-[acp]. Reaction R04957.
Step 10: 3-Oxooctanoyl-[acp] <=> (3R)-3-Hydroxyoctanoyl-[acyl-carrier protein]. Reaction R04536.
Step 11: (3R)-3-Hydroxyoctanoyl-[acyl-carrier protein] <=> trans-Oct-2-enoyl-[acp]. Reaction R04537.
Step 12: trans-Oct-2-enoyl-[acp] <=> Octanoyl-[acp]. Octanoyl-[acp] + NAD+ <=> trans-Oct-2-enoyl-[acp] + NADH + H+ (R04958, EC 1.3.1.9). Catalysed by enoyl-[acyl-carrier protein] reductase I: fabI. Alternatively: Octanoyl-[acp] + NADP+ <=> trans-Oct-2-enoyl-[acp] + NADPH + H+ (R04959, EC 1.3.1.10). Catalysed by enoyl-[acyl-carrier protein] reductase I: fabI.
Step 13: Octanoyl-[acp] + Malonyl-[acyl-carrier protein] => 3-Oxodecanoyl-[acp]. Reaction R04960.
Step 14: 3-Oxodecanoyl-[acp] <=> (3R)-3-Hydroxydecanoyl-[acyl-carrier protein]. Reaction R04534.
Step 15: (3R)-3-Hydroxydecanoyl-[acyl-carrier protein] <=> trans-Dec-2-enoyl-[acp]. Reaction R04535.
Step 16: trans-Dec-2-enoyl-[acp] <=> Decanoyl-[acp]. Decanoyl-[acp] + NAD+ <=> trans-Dec-2-enoyl-[acp] + NADH + H+ (R04961, EC 1.3.1.9). Catalysed by enoyl-[acyl-carrier protein] reductase I: fabI. Alternatively: Decanoyl-[acp] + NADP+ <=> trans-Dec-2-enoyl-[acp] + NADPH + H+ (R04962, EC 1.3.1.10). Catalysed by enoyl-[acyl-carrier protein] reductase I: fabI.
Step 17: Decanoyl-[acp] + Malonyl-[acyl-carrier protein] => 3-Oxododecanoyl-[acp]. Reaction R04963.
Step 18: 3-Oxododecanoyl-[acp] <=> (3R)-3-Hydroxydodecanoyl-[acyl-carrier protein]. Reaction R04964.
Step 19: (3R)-3-Hydroxydodecanoyl-[acyl-carrier protein] <=> trans-Dodec-2-enoyl-[acp]. Reaction R04965.
Step 20: trans-Dodec-2-enoyl-[acp] <=> Dodecanoyl-[acyl-carrier protein]. Dodecanoyl-[acyl-carrier protein] + NAD+ <=> trans-Dodec-2-enoyl-[acp] + NADH + H+ (R04724, EC 1.3.1.9). Catalysed by enoyl-[acyl-carrier protein] reductase I: fabI. Alternatively: Dodecanoyl-[acyl-carrier protein] + NADP+ <=> trans-Dodec-2-enoyl-[acp] + NADPH + H+ (R04725, EC 1.3.1.10). Catalysed by enoyl-[acyl-carrier protein] reductase I: fabI.
Step 21: Dodecanoyl-[acyl-carrier protein] + Malonyl-[acyl-carrier protein] => 3-Oxotetradecanoyl-[acp]. Reaction R04726.
Step 22: 3-Oxotetradecanoyl-[acp] <=> (3R)-3-Hydroxytetradecanoyl-[acyl-carrier protein]. Reaction R04566.
Step 23: (3R)-3-Hydroxytetradecanoyl-[acyl-carrier protein] <=> trans-Tetradec-2-enoyl-[acp]. Reaction R04568.
Step 24: trans-Tetradec-2-enoyl-[acp] <=> Tetradecanoyl-[acp]. Tetradecanoyl-[acp] + NAD+ <=> trans-Tetradec-2-enoyl-[acp] + NADH + H+ (R04966, EC 1.3.1.9). Catalysed by enoyl-[acyl-carrier protein] reductase I: fabI. Alternatively: Tetradecanoyl-[acp] + NADP+ <=> trans-Tetradec-2-enoyl-[acp] + NADPH + H+ (R04967, EC 1.3.1.10). Catalysed by enoyl-[acyl-carrier protein] reductase I: fabI.
Step 25: Tetradecanoyl-[acp] + Malonyl-[acyl-carrier protein] => 3-Oxohexadecanoyl-[acp]. Reaction R04968.
Step 26: 3-Oxohexadecanoyl-[acp] <=> (3R)-3-Hydroxypalmitoyl-[acyl-carrier protein]. Reaction R04543.
Step 27: (3R)-3-Hydroxypalmitoyl-[acyl-carrier protein] <=> trans-Hexadec-2-enoyl-[acp]. Reaction R04544.
Step 28: trans-Hexadec-2-enoyl-[acp] <=> Hexadecanoyl-[acp]. Hexadecanoyl-[acp] + NAD+ <=> trans-Hexadec-2-enoyl-[acp] + NADH + H+ (R04969, EC 1.3.1.9). Catalysed by enoyl-[acyl-carrier protein] reductase I: fabI. Alternatively: Hexadecanoyl-[acp] + NADP+ <=> trans-Hexadec-2-enoyl-[acp] + NADPH + H+ (R04970, EC 1.3.1.10). Catalysed by enoyl-[acyl-carrier protein] reductase I: fabI.

[Further reactions]
  Acetyl-CoA <=> Malonyl-CoA. ATP + Acetyl-CoA + HCO3- <=> ADP + Orthophosphate + Malonyl-CoA (R00742, EC 6.4.1.2). Catalysed by acetyl-CoA carboxylase, biotin carboxylase subunit: accC (U6115_19775); acetyl-CoA carboxylase carboxyl transferase subunit beta: accD (U6115_10455); acetyl-CoA carboxylase biotin carboxyl carrier protein: accB (U6115_19770).
  Hexadecanoic acid => Palmitoyl-CoA. ATP + Hexadecanoic acid + CoA <=> AMP + Palmitoyl-CoA + Diphosphate (R01280, EC 6.2.1.3). Catalysed by long-chain-fatty-acid---CoA ligase: U6115_17605, U6115_20835.
  trans-2,3-Dehydroacyl-[acyl-carrier protein] <=> Acyl-[acyl-carrier protein]. Acyl-[acyl-carrier protein] + NAD+ <=> trans-2,3-Dehydroacyl-[acyl-carrier protein] + NADH + H+ (R01403, EC 1.3.1.9). Catalysed by enoyl-[acyl-carrier protein] reductase I: fabI.
  trans-2,3-Dehydroacyl-[acyl-carrier protein] <=> Acyl-[acyl-carrier protein]. Acyl-[acyl-carrier protein] + NADP+ <=> trans-2,3-Dehydroacyl-[acyl-carrier protein] + NADPH + H+ (R01404, EC 1.3.1.10). Catalysed by enoyl-[acyl-carrier protein] reductase I: fabI.
  (2E)-Octadecenoyl-[acp] <=> Octadecanoyl-[acyl-carrier protein]. (2E)-Octadecenoyl-[acp] + NADH + H+ <=> Octadecanoyl-[acyl-carrier protein] + NAD+ (R07765, EC 1.3.1.9). Catalysed by enoyl-[acyl-carrier protein] reductase I: fabI.
  Long-chain fatty acid => Long-chain acyl-CoA. ATP + Long-chain fatty acid + CoA <=> AMP + Diphosphate + Long-chain acyl-CoA (R00390, EC 6.2.1.3). Catalysed by long-chain-fatty-acid---CoA ligase: U6115_17605, U6115_20835.

This pathway is Fatty acid biosynthesis - Chromobacterium subtsugae.
KEGG pathway csut00061
Class: Metabolism > Lipid metabolism

[Modules complete in this genome]
  beta-Oxidation, acyl-CoA synthesis (M00086)
  Fatty acid biosynthesis, elongation (M00083)
